Protein glycosylation in Acidothermus cellulolyticus 11B

Class: Protein modification. Proteins placed by automatic annotation (unreviewed entries).

Other members. Genes: Acel_0172 (A0LR87)
